Organism: Chryseobacterium piscicola. Proteins placed by automatic annotation (unreviewed entries).

Sub-pathway: 1,4-dihydroxy-2-naphthoate from chorismate
Step 2 of 7: 2-succinyl-5-enolpyruvyl-6-hydroxy-3-cyclohexene-1-carboxylic-acid synthase (EC 2.2.1.9). Genes: menD (B0A70_05485, A0A1N7K0M1)
  isochorismate + 2-oxoglutarate + H(+) = 5-enolpyruvoyl-6-hydroxy-2-succinyl-cyclohex-3-ene-1-carboxylate + CO2 [RHEA:25593]
Step 6 of 7: 1,4-dihydroxy-2-naphthoyl-CoA synthase (EC 4.1.3.36). Genes: menB (B0A70_06990, A0A1N7LZX0)
  2-succinylbenzoyl-CoA + H(+) = 1,4-dihydroxy-2-naphthoyl-CoA + H2O [RHEA:26562]

Pathway: 1,4-dihydroxy-2-naphthoate biosynthesis (quinol/quinone metabolism) in Chryseobacterium piscicola.
